# KEGG_RAS-RELATED_PROTEIN_RAB-18

Organism: Populus trichocarpa
Source: PlantGSEA

Ras-related protein Rab-18

Genes (2):
Potri.005G063500, Potri.002G074400
